Cell cycle organisation > mitosis and meiosis > meiotic recombination > meiotic crossover > class II interference-insensitive crossover pathway
Panicum hallii, MapMan bin assignment (PLAZA 5.0)

Identifier: 13.3.5.5.2
Parent bin: Cell cycle organisation > mitosis and meiosis > meiotic recombination > meiotic crossover
Child terms with annotated genes: Cell cycle organisation > mitosis and meiosis > meiotic recombination > meiotic crossover > class II interference-insensitive crossover pathway > MUS81-dependent pathway (3); Cell cycle organisation > mitosis and meiosis > meiotic recombination > meiotic crossover > class II interference-insensitive crossover pathway > MUS81-independent pathway (3); Cell cycle organisation > mitosis and meiosis > meiotic recombination > meiotic crossover > class II interference-insensitive crossover pathway > Holliday junction resolvase (GEN1) (1); Cell cycle organisation > mitosis and meiosis > meiotic recombination > meiotic crossover > class II interference-insensitive crossover pathway > Holliday junction resolvase (SEND1) (1)

Cell cycle organisation > mitosis and meiosis > meiotic recombination > meiotic crossover > class II interference-insensitive crossover pathway > MUS81-dependent pathway (3):
- Pahal.5G021300
- Pahal.5G021400
- Pahal.7G315000

Cell cycle organisation > mitosis and meiosis > meiotic recombination > meiotic crossover > class II interference-insensitive crossover pathway > MUS81-independent pathway (3):
- Pahal.2G029400
- Pahal.4G310900
- Pahal.2G441900

Cell cycle organisation > mitosis and meiosis > meiotic recombination > meiotic crossover > class II interference-insensitive crossover pathway > Holliday junction resolvase (GEN1) (1):
Pahal.2G336700

Cell cycle organisation > mitosis and meiosis > meiotic recombination > meiotic crossover > class II interference-insensitive crossover pathway > Holliday junction resolvase (SEND1) (1):
- Pahal.6G001200
